One subsystem of 2697500.4 (emmamglass/ProbioticsAndWomensHealth), a genome-scale metabolic model of Bhargavaea massiliensis: 19 reactions and 28 genes.
The model file names no subsystems; reactions are grouped by the subsystem or pathway that their identifiers have in BiGG, VMH, KEGG or MetaCyc, so a group may be only a fragment of its pathway.
Identifiers like spsy:AZE41_16845 are KEGG genes, often of other species, which seem to stand in for this genome's matching genes.

1. Rxnbwi-19.X, EC 2.7.1.23
   ATP + NAD ⇌ NADP + ADP + H+  (cytosol)
   Genes: spsy:AZE41_16845

2. NAD diphosphatase, EC 3.6.1.22, 3.6.1.9
   H2O + NAD → AMP + 2 H+ + Nicotinamide ribonucleotide  (cytosol)
   Genes: sfi:SFUL_4997 or pbr:PB2503_09659 or mpa:MAP_3299c

3. Nicotinamide ribonucleotide phosphohydrolase, EC 3.1.3.5
   Nicotinamide ribonucleotide + H2O ⇌ N-Ribosylnicotinamide + Phosphate  (cytosol)
   Genes: ocn:CUC15_17340 or beo:BEH_06365 or bana:BARAN1_0251 or pmar:B0X71_14815 or pmat:BBI11_06660 or bpus:UP12_04735 or balt:CFN77_04650

4. N-Ribosylnicotinamide:orthophosphate ribosyltransferase, EC 2.4.2.1
   Phosphate + N-Ribosylnicotinamide ⇌ H+ + Nicotinamide + Ribose 1-phosphate  (cytosol)
   Genes: saca:FFV09_12965 or baco:OXB_2531

5. Nicotinamidase, EC 3.5.1.19, 3.5.1.4
   Nicotinamide + H2O ⇌ NH3 + Niacin  (cytosol)
   Genes: tep:TepRe1_1603

6. Nicotinate Phosphoribosyltransferase, EC 2.4.2.11
   PPi + Nicotinate ribonucleotide ⇌ PRPP + Niacin  (cytosol)
   Genes: spsy:AZE41_03115 or aaxa:NCTC10138_01451

7. Nicotinate D-ribonucleoside:orthophosphate ribosyltransferase, EC 2.4.2.1
   Nicotinate D-ribonucleoside + Phosphate ⇌ H+ + Niacin + Ribose 1-phosphate  (cytosol)
   Genes: saca:FFV09_12965 or baco:OXB_2531

8. N-ribosylnicotinamide ribohydrolase, EC 3.2.2.-, 3.2.2.1
   H2O + N-Ribosylnicotinamide → beta-D-Ribofuranose + H+ + Nicotinamide  (cytosol)
   Genes: bagr:BA6348_03965

9. ATP:N-ribosylnicotinamide 5'-phosphotransferase, EC 2.7.1.22
   ATP + N-Ribosylnicotinamide ⇌ ADP + H+ + Nicotinamide ribonucleotide  (cytosol)
   Genes: smf:Smon_0517

10. Atp:Nicotinamide-Nucleotide Adenylyltransferase, Nucleus, EC 2.7.7.1, 2.7.7.18
   ATP + Nicotinamide ribonucleotide ⇌ NAD + PPi  (cytosol)
   Genes: pur:AOC03_05085 or lys:LBYS11_15245 or clt:CM240_1495 or mul:MUL_3692 or smf:Smon_0517

11. Nicotinamide-D-ribonucleotide amidohydrolase, EC 3.5.1.42
   H2O + Nicotinamide ribonucleotide ⇌ NH3 + Nicotinate ribonucleotide  (cytosol)
   Genes: lyg:C1N55_06610

12. Nicotinate D-ribonucleotide phosphohydrolase, EC 3.1.3.5
   Nicotinate ribonucleotide + H2O → Nicotinate D-ribonucleoside + Phosphate  (cytosol)
   Genes: ocn:CUC15_17340 or beo:BEH_06365 or bana:BARAN1_0251 or pmar:B0X71_14815 or pmat:BBI11_06660 or bpus:UP12_04735 or balt:CFN77_04650

13. Atp:Nicotinamide-Nucleotide Adenylyltransferase, Nucleus, EC 2.7.7.1, 2.7.7.18
   ATP + Nicotinate ribonucleotide → Deamido-NAD + PPi  (cytosol)
   Genes: pur:AOC03_05085 or lys:LBYS11_15245 or clt:CM240_1495 or mul:MUL_3692 or smf:Smon_0517

14. Deamino-NAD+ nucleotidohydrolase, EC 3.6.1.22, 3.6.1.9
   H2O + Deamido-NAD ⇌ AMP + 2 H+ + Nicotinate ribonucleotide  (cytosol)
   Genes: sfi:SFUL_4997 or pbr:PB2503_09659 or mpa:MAP_3299c

15. Nad(+) Synthetase, EC 6.3.1.5, 6.3.5.1
   ATP + NH3 + Deamido-NAD → NAD + PPi + AMP + 2 H+  (cytosol)
   Genes: ble:BleG1_2142 or play:DNR44_016120

16. L-aspartate:NADP+ oxidoreductase (deaminating), EC 1.4.1.21
   NADP + L-Aspartate ⇌ NADPH + H+ + Iminoaspartate  (cytosol)
   Genes: spor:SporoP33_06440

17. Quinolinate Synthase, EC 2.5.1.72
   Iminoaspartate + Glycerone-phosphate → Quinolinate + 2 H2O + Phosphate + H+  (cytosol)
   Genes: saga:M5M_19155

18. L-aspartate:NAD+ oxidoreductase (deaminating), EC 1.4.1.21
   NAD + L-Aspartate ⇌ NADH + H+ + Iminoaspartate  (cytosol)
   Genes: spor:SporoP33_06440

19. Methylitaconate delta2-delta3-isomerase, EC 5.3.3.6
   Methylitaconate ⇌ Dimethylmaleic acid  (cytosol)
   Genes: dku:Desku_3124

Genes: ocn:CUC15_17340, beo:BEH_06365, bana:BARAN1_0251, pmar:B0X71_14815, pmat:BBI11_06660, bpus:UP12_04735, balt:CFN77_04650, spsy:AZE41_16845, spsy:AZE41_03115, aaxa:NCTC10138_01451, pur:AOC03_05085, lys:LBYS11_15245, clt:CM240_1495, mul:MUL_3692, smf:Smon_0517, saga:M5M_19155, lyg:C1N55_06610, sfi:SFUL_4997, pbr:PB2503_09659, mpa:MAP_3299c, tep:TepRe1_1603, saca:FFV09_12965, baco:OXB_2531, bagr:BA6348_03965, ble:BleG1_2142, play:DNR44_016120, spor:SporoP33_06440, dku:Desku_3124

Subsystem: Nicotinate and nicotinamide metabolism